Organism: Mus musculus

Inferred computationally, by protein orthology, from the curated human pathway; names of forms and residue numbers follow that pathway's proteins.

Steps, following the curated links (steps without a link are placed after those that make their inputs):

Step 1: FOLR2 binds FOLA
Inputs: FOLA [extracellular region] + FOLR2 [plasma membrane]
Outputs: FOLR2:FOLA [plasma membrane]
Catalysed by: FOLR2 [plasma membrane], folic acid receptor activity
Where:
  FOLA = folate(2-)
  FOLR2:FOLA = complex of FOLA, FOLR2
References, PMID: 2605182, 4066659, 23934049
Next: step 2

Step 2: FOLR2 transports FOLA from extracellular region to cytosol
Inputs: FOLR2:FOLA [plasma membrane]
Outputs: FOLA [cytosol] + FOLR2 [plasma membrane]
References, PMID: 4066659, 23934049

Step 3: Extracellular folate import across the plasma membrane
Inputs: H+ [extracellular region] + FOLA [extracellular region]
Outputs: H+ [cytosol] + FOLA [cytosol]
Catalysed by: Slc46a1 [plasma membrane], folic acid:proton symporter activity
References, PMID: 8662720, 17129779, 17962486
Next: step 5, step 4

Step 4: DHFR dimer reduces FOLA to DHF
Inputs: NADPH + H+ + FOLA
Outputs: DHF + NADP+
Compartment: cytosol
Catalysed by: DHFR dimer, folate reductase activity
Where:
  DHF = dihydrofolate(2-)
  DHFR dimer = complex of 2 DHFR2
References, PMID: 2248959, 6323448
Next: step 6

Step 5: DHFR2 reduces FOLA to DHF
Inputs: NADPH + H+ + FOLA
Outputs: DHF + NADP+
Compartment: cytosol
Catalysed by: DHFR2, folate reductase activity
References, PMID: 6323448
Next: step 6

Step 6: DHF is reduced to tetrahydrofolate (THF)
Inputs: NADPH + H+ + DHF
Outputs: THF + NADP+
Compartment: cytosol
Catalysed by: DHFR2, folate reductase activity
Where:
  THF = (6S)-5,6,7,8-tetrahydrofolate(2-)
References, PMID: 2248959, 6323448
Next: step 7, step 18

Step 7: FPGS-2 transforms THF to THFPG
Inputs: THF + 5 ATP + 5 L-Glu
Outputs: THFPG + 5 ADP + 5 Pi
Compartment: cytosol
Catalysed by: FPGS-2, tetrahydrofolylpolyglutamate synthase activity (EC 6.3.2.17)
Where:
  L-Glu = L-glutamate(1-)
  THFPG = tetrahydrofolyl-poly(glutamic acid) macromolecule
References, PMID: 8662720, 1409616
Next: step 8, step 14

Step 8: MTHFD1 dimer ligates HCOOH to THFPG to form 10-formyl-THFPG
Inputs: THFPG + ATP + HCOOH
Outputs: ADP + 10-formyl-THFPG + Pi
Compartment: cytosol
Catalysed by: MTHFD1 dimer, formate-tetrahydrofolate ligase activity (EC 6.3.4.3)
Where:
  HCOOH = formate
  10-formyl-THFPG = 10-formyltetrahydrofolyl polyglutamate macromolecule
  MTHFD1 dimer = complex of 2 MTHFD1
References, PMID: 3053686, 3871768
Next: step 9, step 13

Step 9: MTHFD1 dimer transforms 10-formyl-THFPG to 5,10-methenyl-THFPG
Inputs: 10-formyl-THFPG
Outputs: 5,10-methenyl-THFPG + H2O
Compartment: cytosol
Catalysed by: MTHFD1 dimer, methenyltetrahydrofolate cyclohydrolase activity (EC 3.5.4.9)
Where:
  5,10-methenyl-THFPG = 5,10-methenyltetrahydrofolate polyglutamate macromolecule
References, PMID: 3053686, 3871768
Next: step 10

Step 10: MTHFD1 dimer dehydrogenates 5,10-methenyl-THFPG to 5,10-methylene-THFPG
Inputs: NADPH + H+ + 5,10-methenyl-THFPG
Outputs: 5,10-methylene-THFPG + NADP+
Compartment: cytosol
Catalysed by: MTHFD1 dimer, methylenetetrahydrofolate dehydrogenase (NADP+) activity (EC 1.5.1.5)
Where:
  5,10-methylene-THFPG = 5,10-methylenetetrahydrofolate polyglutamate macromolecule
References, PMID: 3053686, 3871768
Next: step 16

Step 11: 5,10-methyleneTHF polyglutamate + NADP+ <=> 5,10-methenylTHF polyglutamate + NADPH + H+
Inputs: 5,10-methylene-THFPG + NADP+
Outputs: NADPH + H+ + 5,10-methenyl-THFPG
Compartment: cytosol
Catalysed by: MTHFD1 dimer, methylenetetrahydrofolate dehydrogenase (NADP+) activity (EC 1.5.1.5)
References, PMID: 3053686, 3871768
Next: step 12

Step 12: 5,10-methenylTHF polyglutamate + H2O <=> 10-formylTHF polyglutamate
Inputs: 5,10-methenyl-THFPG + H2O
Outputs: 10-formyl-THFPG
Compartment: cytosol
Catalysed by: MTHFD1 dimer, methenyltetrahydrofolate cyclohydrolase activity (EC 3.5.4.9)
References, PMID: 3053686, 3871768
Next: step 13

Step 13: ALDH1L1 dehydrogenates 10-formyl-THFPG to THFPG
Inputs: H2O + 10-formyl-THFPG + NADP+
Outputs: NADPH + H+ + THFPG + CO2
Compartment: cytosol
Catalysed by: ALDH1L1 tetramer, aldehyde dehydrogenase (NAD+) activity (EC 1.2.1.3)
Where:
  ALDH1L1 tetramer = complex of 4 phospho-ALDH1L1 (Aldh1l1)
  phospho-ALDH1L1 (Aldh1l1): with O-phosphopantetheine-L-serine at 354
References, PMID: 20498374, 21238436
Next: step 14

Step 14: SHMT1 tetramer transfers hydroxymethyl group to THFPG to form 5,10-methylene-THFPG
Inputs: THFPG + Ser
Outputs: L-glycine + 5,10-methylene-THFPG
Compartment: cytosol
Catalysed by: SHMT1 tetramer, aldehyde-lyase activity (active unit: PXLP-SHMT1 (Shmt1)) (EC 4.1.2)
Where:
  Ser = L-serine zwitterion
  L-glycine = glycine zwitterion
  SHMT1 tetramer = complex of 4 PXLP-SHMT1 (Shmt1)
  PXLP-SHMT1 (Shmt1): with N6-pyridoxal phosphate-L-lysine at 257
References, PMID: 9753690
Next: step 16

Step 15: 5,10-methyleneTHF polyglutamate + glycine <=> tetrahydrofolate polyglutamate (THF polyglutamate) + serine
Inputs: L-glycine + 5,10-methylene-THFPG
Outputs: THFPG + Ser
Compartment: cytosol
Catalysed by: SHMT1 tetramer, aldehyde-lyase activity (active unit: PXLP-SHMT1 (Shmt1)) (EC 4.1.2)
References, PMID: 9753690

Step 16: MTHFR dimer reduces 5,10-methylene-THFPG to 5-methyl-THFPG
Inputs: NADPH + H+ + 5,10-methylene-THFPG
Outputs: 5-methyl-THFPG + NADP+
Compartment: cytosol
Catalysed by: MTHFR dimer, methylenetetrahydrofolate reductase [NAD(P)H] activity (EC 1.5.1.20)
Where:
  5-methyl-THFPG = 5-methyltetrahydrofolyl polyglutamate macromolecule
  MTHFR dimer = complex of 2 MTHFR
References, PMID: 7726158
Leads on, in another pathway, to: Methionine is reformed

Step 17: ALDH1L2 dehydrogenates 10-formyl-THFPG to THFPG
Inputs: 10-formyl-THFPG + NADP+ + H2O
Outputs: H+ + NADPH + THFPG + CO2
Compartment: mitochondrial matrix
Catalysed by: ADH1L2 tetramer, aldehyde dehydrogenase (NAD+) activity (EC 1.2.1.3)
Where:
  ADH1L2 tetramer = complex of 4 phospho-ALDH1L2 (Aldh1l2)
  phospho-ALDH1L2 (Aldh1l2): with O-phosphopantetheine-L-serine at 375
References, PMID: 20498374, 21238436

Step 18: SLC25A32 transports THF from cytosol to mitochondrial matrix
Inputs: THF [cytosol]
Outputs: THF [mitochondrial matrix]
Catalysed by: Slc25a32 [mitochondrial inner membrane], folic acid transmembrane transporter activity
References, PMID: 10978331, 8662720
Next: step 19

Step 19: Mitochondrial FPGS-1 transforms THF to THFPG
Inputs: 6 ATP + 6 L-Glu + THF
Outputs: 6 ADP + THFPG + 6 Pi
Compartment: mitochondrial matrix
Catalysed by: FPGS-1, tetrahydrofolylpolyglutamate synthase activity (EC 6.3.2.17)
References, PMID: 8662720, 1409616

Step 20: Cytosolic folate export across the plasma membrane
Inputs: H+ [cytosol] + FOLA [cytosol]
Outputs: H+ [extracellular region] + FOLA [extracellular region]
Catalysed by: Slc46a1 [plasma membrane], folic acid:proton symporter activity
References, PMID: 8662720, 17129779, 17962486

Step 21: PXLP-K280-SHMT2 tetramer transfers CH2OH group to Gly to form L-Ser
Inputs: Gly + 5,10-methylene-THF + H2O
Outputs: L-Ser + THF
Compartment: mitochondrial matrix
Catalysed by: PXLP-K280-SHMT2 tetramer [mitochondrial inner membrane], glycine hydroxymethyltransferase activity (EC 2.1.2.1)
Where:
  Gly = glycine zwitterion
  5,10-methylene-THF = (6R)-5,10-methylenetetrahydrofolate(2-)
  L-Ser = L-serine zwitterion
  PXLP-K280-SHMT2 tetramer = complex of 4 PXLP-K280-SHMT2
  PXLP-K280-SHMT2: with N6-pyridoxal phosphate-L-lysine at 280
References, PMID: 21876188
Follows, from another pathway: SARDH:FAD oxidatively demethylates SARC to Gly

Step 22: SLC25A32 transports THF from mitochondrial matrix to cytosol
Inputs: THF [mitochondrial matrix]
Outputs: THF [cytosol]
Catalysed by: Slc25a32 [mitochondrial inner membrane], folic acid transmembrane transporter activity
References, PMID: 10978331, 8662720

Step 23: MTHFD1L dimer ligates HCOOH to THF to form 10-formyl-THF
Inputs: ATP + THF + HCOOH
Outputs: ADP + Pi + 10-formyl-THF
Compartment: mitochondrial matrix
Catalysed by: MTHFD1L dimer, formate-tetrahydrofolate ligase activity (EC 6.3.4.3)
Where:
  10-formyl-THF = (6R)-10-formyltetrahydrofolate(2-)
  MTHFD1L dimer = complex of 2 Mthfd1l
References, PMID: 16171773, 12937168, 19948730
Next: step 24

Step 24: MTHFD2, D2L oxidise 5,10-methylene-THF to 5,10-methenyl-THF
Inputs: NAD + 5,10-methylene-THF
Outputs: 5,10-methenyl-THF + NADH
Compartment: mitochondrial matrix
Catalysed by: MTHFD2, D2L, methenyltetrahydrofolate cyclohydrolase activity (EC 3.5.4.9)
Where:
  5,10-methenyl-THF = (6R)-5,10-methenyltetrahydrofolate
  MTHFD2, D2L = any of MTHFD2, Mthfd2l
References, PMID: 24733394, 21163947, 8218174
Next: step 25

Step 25: MTHFD2, D2L oxidise 5,10-methenyl-THF to 10-formyl-THF
Inputs: H2O + 5,10-methenyl-THF
Outputs: 10-formyl-THF
Compartment: mitochondrial matrix
Catalysed by: MTHFD2, D2L, methylenetetrahydrofolate dehydrogenase (NAD+) activity (EC 1.5.1.15)
References, PMID: 24733394, 21163947, 8218174
Next: step 26

Step 26: MTHFD1L transforms 10-formyl-THF to HCOOH and THF
Inputs: ADP + Pi + 10-formyl-THF
Outputs: ATP + THF + HCOOH
Compartment: mitochondrial matrix
Catalysed by: MTHFD1L dimer, formate-tetrahydrofolate ligase activity (EC 6.3.4.3)
References, PMID: 16171773, 12937168, 19948730

Step 27: SLC19A1 transports 5-methyl-THF from extracellular region to cytosol
Inputs: 5-methyl-THF [extracellular region]
Outputs: 5-methyl-THF [cytosol]
Catalysed by: Slc19a1 [plasma membrane], folic acid transmembrane transporter activity
Where:
  5-methyl-THF = (6S)-5-methyltetrahydrofolate(2-)
References, PMID: 10347183, 7852378
Next: step 28

Step 28: FPGS-2 transforms 5-methyl-THF to 5-methyl-THFPG
Inputs: 5 ATP + 5-methyl-THF + 5 L-Glu
Outputs: 5 ADP + 5-methyl-THFPG + 5 Pi
Compartment: cytosol
Catalysed by: FPGS-2, tetrahydrofolylpolyglutamate synthase activity (EC 6.3.2.17)
References, PMID: 8662720, 1409616
Leads on, in another pathway, to: Methionine is reformed

Step 29: DHFR dimer binds DHFR inhibitors
Inputs: DHFR dimer + DHFR inhibitors
Outputs: DHFR dimer:DHFR inhibitors
Compartment: cytosol
Where:
  DHFR inhibitors = any of methotrexate, pemetrexed, trimetrexate, pralatrexate, diflunisal
  methotrexate = methotrexate [Guide to Pharmacology:4815]
  pemetrexed = pemetrexed [Guide to Pharmacology:6837]
  trimetrexate = trimetrexate [Guide to Pharmacology:7613]
  pralatrexate = pralatrexate [Guide to Pharmacology:6840]
  diflunisal = diflunisal [Guide to Pharmacology:7162]
  DHFR dimer:DHFR inhibitors = complex of DHFR dimer, DHFR inhibitors
References, PMID: 32423175, 33163492, 17308042, 23409799, 19424049, 32658475, 33053560, 10091649

Step 30: MTHFS transforms 5-formyl-THFPG to 5,10-methenyl-THFPG
Inputs: ATP + 5-formyl-THFPG
Outputs: H+ + 5,10-methenyl-THFPG + ADP + Pi
Compartment: cytosol
Catalysed by: MTHFS, 5-formyltetrahydrofolate cyclo-ligase activity (EC 6.3.3.2)
Where:
  5-formyl-THFPG = 5-methyltetrahydrofolyl polyglutamate macromolecule
References, PMID: 8522195, 3801490

Genes (16): Aldh1l1, Aldh1l2, Dhfr, Folr2, Fpgs, Mthfd1, Mthfd1l, Mthfd2, Mthfd2l, Mthfr, Mthfs, Shmt1, Shmt2, Slc19a1, Slc25a32, Slc46a1

These steps make up the pathway: Metabolism of folate and pterines
Reactome R-MMU-196757; GO: folic acid metabolic process (GO:0046655)

Parent pathway: Metabolism of water-soluble vitamins and cofactors

References, PMID: 11001804, 10466189